N-acetylmuramate degradation in Alteromonas hispanica

Class: Amino-sugar metabolism. Proteins placed by automatic annotation (unreviewed entries).

Member: N-acetylmuramic acid 6-phosphate etherase (EC 4.2.1.126). Genes: murQ (GTW09_15545, A0A6L9MXP4)
  N-acetyl-D-muramate 6-phosphate + H2O = N-acetyl-D-glucosamine 6-phosphate + (R)-lactate [RHEA:26410]
